Organism: Setaria italica
Source: MapMan bin assignment (PLAZA 5.0)

Genes assigned to this bin (2):
- Seita.1G103700
- Seita.4G000800

MapMan bin: Multi-process regulation > Programmed Cell Death (PCD) system > PCD suppressor (BI-1)
Identifier: 27.2.3
Parent bin: Multi-process regulation > Programmed Cell Death (PCD) system
